Clusters of the STRING functional association network
Organism: Brevibacterium linens

Lysine biosynthesis, and ACT domain: AOP52630.1, asd, lysA, AOP53457.1, dapF, dapB, AOP55123.1
Structural constituent of ribosome, and RNA polymerase: AOP51755.1, map, AOP52776.1, secE, nusG, rplK, rplA, rplJ, rplL, rpoB, rpoC, rpsL, rpsG, fusA, tuf, rpsJ, rplC, rplD, rplW, rplB, rpsS, rplV, rpsC, rplP, rpmC, rpsQ, rplN, rplX, rplE, rpsH, rplF, rplR, rpsE, rpmD, rplO, secY, adk, map-2, infA, rpmJ, rpsM, rpsK, rpoA, rplQ, rpmE2, rpsD, rpsT, rplT, rpmI, infC, rpsO, rpmF, rpsI, rplM, truA, rpmJ-2, AOP55367.1, rpsN, rpmG, rpmB
Serine biosynthesis, and Chorismate mutase activity: AOP52038.1, AOP52047.1, AOP54353.1, serC, pheA
Mixed, incl. Glutamate synthase activity, and Glutamine synthetase type I: AOP52989.1, AOP53655.1, AOP53656.1, AOP53657.1, AOP53673.1, AOP53674.1, AOP53877.1, AOP53878.1, AOP54293.1, AOP55305.1
Glutamine synthetase type I, and RDD family: AOP53655.1, AOP53656.1, AOP53657.1, AOP53673.1, AOP53674.1
Structural constituent of ribosome, and RNA polymerase: AOP51755.1, secE, nusG, rplK, rplA, rplJ, rplL, rpoB, rpoC, rpsL, rpsG, fusA, tuf, rpsJ, rplC, rplD, rplW, rplB, rpsS, rplV, rpsC, rplP, rpmC, rpsQ, rplN, rplX, rplE, rpsH, rplF, rplR, rpsE, rpmD, rplO, secY, adk, map-2, infA, rpmJ, rpsM, rpsK, rpoA, rpmE2, rpsD, rpsT, rplT, rpmI, infC, rpsO, rpsI, rplM, rpmJ-2, rpsN, rpmG, rpmB
Glutamate synthase activity, and Glutamate dehydrogenase: AOP52989.1, AOP53877.1, AOP53878.1, AOP54293.1, AOP55305.1
Structural constituent of ribosome, and RNA polymerase: AOP51755.1, secE, nusG, rplK, rplA, rplJ, rplL, rpoB, rpoC, rpsL, rpsG, fusA, tuf, rpsJ, rplC, rplD, rplW, rplB, rpsS, rplV, rpsC, rplP, rpmC, rpsQ, rplN, rplX, rplE, rpsH, rplF, rplR, rpsE, rpmD, rplO, secY, adk, map-2, infA, rpmJ, rpsM, rpsK, rpoA, rpsD, rpsT, rplT, rpmI, infC, rpsO, rpsI, rplM
Arginine biosynthesis, and Peptidase M20, glutamate carboxypeptidase: AOP52669.1, argH, argR, AOP54126.1, argD, argB, argJ, argC, AOP54131.1, AOP54178.1, AOP54882.1, AOP55022.1, argG, AOP55331.1, menC
rRNA-binding, and RNA polymerase: AOP51755.1, secE, nusG, rplK, rplA, rplJ, rplL, rpoB, rpoC, rpsL, rpsG, fusA, tuf, rpsJ, rplC, rplD, rplW, rplB, rpsS, rplV, rpsC, rplP, rpmC, rpsQ, rplN, rplX, rplE, rpsH, rplF, rplR, rpsE, rpmD, rplO, secY, adk, map-2, infA, rpmJ, rpsM, rpsK, rpoA, rpsD
Arginine biosynthesis: argH, AOP54126.1, argD, argB, argJ, argC
Peptidase M20, glutamate carboxypeptidase, and Enolase-like, N-terminal: AOP52669.1, AOP54882.1, AOP55022.1, AOP55331.1, menC
Mixed, incl. Proline biosynthesis, and Chorismate mutase activity: proC, AOP53515.1, AOP53516.1, proB, proA, AOP53522.1, AOP53523.1, nadD, AOP53525.1, rsfS, AOP53527.1
Mixed, incl. Translation regulation, and Cytidylyltransferase-like: AOP53522.1, AOP53523.1, nadD, AOP53525.1, rsfS, AOP53527.1
rRNA-binding, and RNA polymerase: nusG, rplK, rplA, rplJ, rplL, rpoB, rpoC, rpsL, rpsG, fusA, tuf, rpsJ, rplC, rplD, rplW, rplB, rpsS, rplV, rpsC, rplP, rpmC, rpsQ, rplN, rplX, rplE, rpsH, rplF, rplR, rpsE, rpmD, rplO, secY, infA, rpsM, rpsK, rpoA, rpsD
rRNA-binding: rpsJ, rplC, rplD, rplW, rplB, rpsS, rplV, rpsC, rplP, rpmC, rpsQ, rplN, rplX, rplE, rpsH, rplF, rplR, rpsE, rpmD, rplO, secY, infA, rpsM, rpsK, rpoA, rpsD
Mixed, incl. RNA catabolic process, and ABC transporter transmembrane region: AOP51756.1, AOP52456.1, AOP52457.1, AOP52458.1, AOP53045.1, AOP53122.1, AOP53400.1, AOP53401.1, AOP53402.1, AOP53783.1, AOP53838.1, deaD, AOP54333.1, gltX, AOP54335.1, AOP54336.1, AOP54337.1, AOP54397.1, AOP54671.1, AOP55464.1
Mixed, incl. Peptidyl-proline modification, and ABC transporter transmembrane region: AOP51756.1, AOP52456.1, AOP52457.1, AOP52458.1, AOP53045.1, AOP53122.1, AOP53783.1, deaD, AOP54397.1, AOP54671.1, AOP55464.1
Mixed, incl. Peptidyl-proline modification, and 3-5-exoribonuclease activity: AOP51756.1, AOP53045.1, AOP53122.1, AOP53783.1, deaD, AOP54397.1
ABC transporter transmembrane region, and GTPase activity: AOP52456.1, AOP52457.1, AOP52458.1, AOP54671.1, AOP55464.1
rRNA-binding: rpsJ, rplC, rplD, rplW, rplB, rpsS, rplV, rpsC, rplP, rpsQ, rplN, rplE, rpsH, rplF, rplR, rpsE, rpmD, rplO, secY
rRNA-binding: rpsJ, rplC, rplD, rplW, rplB, rpsS, rplV, rpsC, rplP, rpsQ, rplN, rplE
Mixed, incl. glutamyl-tRNA aminoacylation, and RNA-DNA hybrid ribonuclease activity: AOP53838.1, AOP54333.1, gltX, AOP54335.1, AOP54336.1, AOP54337.1
K Homology domain, type 2, and tRNA-binding: rpsS, rpsC, rplP, rplN, rplE
Mixed, incl. Gcp-like domain, and Aryl-alcohol dehydrogenase (NADP+) activity: AOP53251.1, AOP54656.1, tsaD, AOP54658.1, AOP54659.1
Mixed, incl. ROK family, and Peptide deformylase: AOP53650.1, AOP53651.1, map-3, AOP53702.1, def-2
Mixed, incl. Globin/Protoglobin, and ERAP1-like C-terminal domain: upp, AOP52531.1, AOP53491.1, AOP53492.1, AOP53493.1, AOP53495.1
Mixed, incl. dGTPase activity, and YibE/F-like protein: AOP52835.1, AOP53974.1, AOP53975.1, AOP53976.1, AOP53977.1, AOP53978.1, AOP53979.1, AOP53980.1, AOP53981.1, AOP53987.1, glyQS, AOP54762.1, AOP54763.1
Mixed, incl. dGTPase activity, and Drug resistance transporter EmrB-like: AOP53976.1, AOP53977.1, AOP53978.1, AOP53979.1, AOP53980.1, AOP53981.1
YibE/F-like protein, and dGTPase activity: AOP52835.1, AOP53987.1, glyQS, AOP54762.1, AOP54763.1
Mixed, incl. Inositol phosphate metabolism, and Virulence factor BrkB: AOP52136.1, AOP53046.1, prfC, AOP53048.1, AOP53743.1, AOP53971.1, AOP53972.1, AOP53973.1
Mostly uncharacterized, incl. CsbD-like, and Rhomboid family: AOP53018.1, AOP53019.1, mfd, AOP53021.1, AOP53022.1, AOP53023.1, AOP53026.1, AOP53027.1, AOP53028.1, AOP53029.1, AOP53030.1
Mixed, incl. CsbD-like, and Rhomboid family: AOP53018.1, AOP53019.1, mfd, AOP53021.1, AOP53022.1, AOP53023.1
Mixed, incl. Ppx/GppA phosphatase, and NAD metabolic process: AOP53026.1, AOP53027.1, AOP53028.1, AOP53029.1, AOP53030.1
Mixed, incl. Asp/Glu racemase, and Short repeat of unknown function (DUF308): AOP52103.1, AOP52104.1, AOP52105.1, AOP52106.1, AOP52107.1
Mixed, incl. TGS-like, and Beta-eliminating lyase: AOP51978.1, AOP53268.1, ychF, AOP53270.1, AOP53271.1, AOP53272.1
Mixed, incl. Nucleotide-binding alpha-beta plait domain superfamily, and Ribosomal protein L2, domain 2: rpsJ, rplC, rplD, rplW, rplB
Mostly uncharacterized, incl. DNA helicase activity, and Positive regulation of RNA biosynthetic process: crgA, AOP52406.1, AOP52595.1, AOP52990.1, AOP52991.1, AOP52992.1, whiB-2, AOP53403.1, AOP53404.1, AOP53405.1, AOP53406.1, AOP53413.1, AOP53414.1, AOP53415.1, AOP53416.1, AOP53476.1, AOP53603.1, AOP53675.1, AOP53683.1, AOP53700.1, rbpA, AOP53821.1, AOP53930.1, AOP54016.1, AOP54017.1, dut, AOP54019.1, AOP54020.1, AOP54023.1, AOP54041.1, AOP54042.1, AOP54061.1, AOP54740.1
Mostly uncharacterized, incl. AAA domain, and Cell cycle: crgA, AOP52990.1, AOP52991.1, AOP52992.1, whiB-2, AOP53403.1, AOP53404.1, AOP53405.1, AOP53406.1, AOP53413.1, AOP53414.1, AOP53415.1, AOP53416.1, AOP53476.1, AOP53603.1, AOP53675.1, AOP53683.1, AOP53700.1, rbpA, AOP53930.1, AOP54020.1, AOP54023.1, AOP54041.1, AOP54042.1, AOP54061.1, AOP54740.1
Mostly uncharacterized, incl. DivIVA domain, and MerR-type HTH domain: crgA, AOP52990.1, AOP52991.1, AOP52992.1, whiB-2, AOP53476.1, AOP53603.1, AOP53675.1, AOP53683.1, AOP53700.1, rbpA, AOP53930.1, AOP54020.1, AOP54023.1, AOP54041.1, AOP54042.1, AOP54061.1, AOP54740.1
